# Lj5g3v1548910 targets

Organism: Lotus japonicus
Source: PlantRegMap
Method: promoter motif matches that lie in conserved elements or pass the FunTFBS conservation filter

Targets with a motif in a conserved element (46):
Lj0g3v0020729 Lj0g3v0057559 Lj0g3v0057929 Lj0g3v0078589 Lj0g3v0079849 Lj0g3v0088849 Lj0g3v0088859 Lj0g3v0149629 Lj0g3v0160279 Lj0g3v0162599 Lj0g3v0238569 Lj0g3v0240669 Lj0g3v0240869 Lj0g3v0270409 Lj0g3v0273049 Lj0g3v0297119 Lj0g3v0299049 Lj0g3v0299059 Lj0g3v0301959 Lj0g3v0308839 Lj0g3v0319869 Lj0g3v0320689 Lj0g3v0320769 Lj0g3v0328959 Lj0g3v0329549
Lj0g3v0337089 Lj0g3v0337099 Lj0g3v0344589 Lj0g3v0344789 Lj0g3v0346419 Lj0g3v0356429 Lj1g3v0579590 Lj1g3v4303210 Lj2g3v1574250 Lj2g3v1903300 Lj2g3v1903410 Lj2g3v3224240 Lj3g3v2385360 Lj4g3v1933250 Lj4g3v2253630 Lj4g3v2816860 Lj5g3v1498040 Lj5g3v2179740 Lj6g3v0204540 Lj6g3v2192070 Ljchlorog3v0010770
